Amino acid metabolism > biosynthesis > shikimate family > phenylalanine and tyrosine > arogenate dehydratase (ADT)
Utricularia gibba, MapMan bin assignment (PLAZA 5.0)

Identifier: 4.1.5.2.4
Parent bin: Amino acid metabolism > biosynthesis > shikimate family > phenylalanine and tyrosine

Genes assigned to this bin (4):
- unitig_0.g944
- unitig_22.g6646
- unitig_37.g12681
- unitig_8.g3290
